MapMan bin: Multi-process regulation > G-protein-dependent signalling > G-protein coupled receptor (GPCR)
Species: Citrus clementina
Database: MapMan bin assignment (PLAZA 5.0)
Identifier: 27.9.1
Parent bin: Multi-process regulation > G-protein-dependent signalling

Genes assigned to this bin (1):
- LOC18033219 (G-protein coupled receptor 1)
